Homologous recombination - Streptococcus gordonii
KEGG pathway sgo03440
Organism: Streptococcus gordonii (Prokaryotes > Bacteria > Bacilli > Streptococcus)
The steps and any description are KEGG's general ones. This genome's genes are matched to them by orthology.
Class: Genetic Information Processing > Replication and repair

## Genes
* recJ (SGO_1000): single-stranded-DNA-specific exonuclease RecJ [K07462; EC 3.1.-.-]
* ssb-1 (SGO_1880): single-strand binding protein [K03111]
* ssb (SGO_1902): single-stranded DNA-binding protein [K03111]
* recF (SGO_0009): DNA replication and repair protein RecF [K03629]
* recO (SGO_0031): DNA repair protein RecO [K03584]
* recR (SGO_1448): recombination protein RecR [K06187]
* recA (SGO_2045): recA protein [K03553]
* polI (SGO_0145): DNA polymerase I [K02335; EC 2.7.7.7]
* ruvA (SGO_2050): Holliday junction DNA helicase RuvA [K03550]
* ruvB (SGO_0108): Holliday junction DNA helicase RuvB [K03551; EC 5.6.2.4]
* recG (SGO_0419): ATP-dependent DNA helicase RecG [K03655; EC 5.6.2.4]
* SGO_0254: helicase, RecD/TraA family [K03581; EC 3.1.11.5]
* dnaE (SGO_1341): DNA-directed DNA polymerase III alpha chain [K02337; EC 2.7.7.7]
* polC (SGO_1847): DNA polymerase III, alpha subunit, Gram-positive type [K03763; EC 2.7.7.7]
* dnaN (SGO_0002): DNA polymerase III, beta subunit [K02338; EC 2.7.7.7]
* SGO_0901: DNA-directed DNA polymerase III [K02343; EC 2.7.7.7]
* SGO_1600: DNA polymerase III, delta chain [K02340; EC 2.7.7.7]
* SGO_1538: DNA-directed DNA polymerase III, delta'' chain [K02341; EC 2.7.7.7]
* priA (SGO_0596): primosomal protein N'' [K04066; EC 5.6.2.4]
